Organism: Suicoccus acidiformans ZY16052, genome GCF_003546865.1 (Bacilli); 3 of 4 orthologous groups of one pathway present.

- SerA, Phosphoglycerate dehydrogenase (COG0111; EC 1.1.1.95): CL176_RS01990 (WP_118989810.1, 332 aa), CL176_RS10690 (WP_118991265.1, 391 aa)
- SerC, Phosphoserine aminotransferase (COG1932; EC 2.6.1.52): CL176_RS10685 (WP_118991264.1, 363 aa)
- GlyA, Glycine/serine hydroxymethyltransferase (COG0112; EC 2.1.2.1): CL176_RS09475 (WP_162890935.1, 407 aa)
Not found in this genome: SerB (COG0560)

Pathway or system: Serine biosynthesis.
